Naphthalene degradation - Pseudoalteromonas sp. MT33b
KEGG pathway psmb00626
Organism: Pseudoalteromonas sp. MT33b (Prokaryotes > Bacteria > other Gammaproteobacteria > Pseudoalteromonas)
Genes are placed on KEGG's reference pathway by orthology. The organism may not use every step.
Class: Metabolism > Xenobiotics biodegradation and metabolism

## Reactions
* 1-Hydroxymethylnaphthalene => 1-Naphthaldehyde. 1-Hydroxymethylnaphthalene + NAD+ <=> 1-Naphthaldehyde + NADH + H+ (R06917, EC 1.1.1.1). Catalysed by S-(hydroxymethyl)glutathione dehydrogenase / alcohol dehydrogenase: H3302_07060; alcohol dehydrogenase, propanol-preferring: adhP (H3302_19390).
* (2-Naphthyl)methanol => 2-Naphthaldehyde. (2-Naphthyl)methanol + NAD+ <=> 2-Naphthaldehyde + NADH + H+ (R06927, EC 1.1.1.1). Catalysed by S-(hydroxymethyl)glutathione dehydrogenase / alcohol dehydrogenase: H3302_07060; alcohol dehydrogenase, propanol-preferring: adhP.

## Compounds on the reference map, across all species
Catechol; Succinyl-CoA; 2,5-Dihydroxybenzoate; Salicylate; Naphthalene; (2-Naphthyl)methanol; 2,3-Dihydroxytoluene; Naphthalene-1,2-diol; 1-Hydroxy-2-naphthoate; cis-1,2-Dihydronaphthalene-1,2-diol; Salicylaldehyde; trans-o-Hydroxybenzylidenepyruvate; 2-Hydroxychromene-2-carboxylate; 4-Methylcatechol; 1-Methylnaphthalene; cis-1,2-Dihydroxy-1,2-dihydro-8-methylnaphthalene; 1,2-Dihydroxy-8-methylnaphthalene; 2-Hydroxy-8-methylchromene-2-carboxylate; 2-Hydroxy-3-methylbenzalpyruvate; 3-Methylsalicylaldehyde; 3-Methylsalicylate; 1-Hydroxymethylnaphthalene; 1-Naphthaldehyde; 1-Naphthoic acid; cis-1,2-Dihydroxy-1,2-dihydro-8-carboxynaphthalene; 1,2-Dihydroxy-8-carboxynaphthalene; 2-Carboxy-2-hydroxy-8-carboxychromene; 2-Hydroxy-3-carboxybenzalpyruvate; 3-Formylsalicylic acid; 2-Hydroxyisophthalic acid; 2-Methylnaphthalene; 2-Naphthaldehyde; 4-Formylsalicylic acid; 2-Naphthoic acid; cis-1,2-Dihydroxy-1,2-dihydro-7-methylnaphthalene; 4-Methylsalicylate; cis-1,2-Dihydroxy-1,2-dihydro-7-hydroxymethylnaphthalene; 1,2-Dihydroxy-7-hydroxymethylnaphthalene; 2-Hydroxy-7-hydroxymethylchromene-2-carboxylate; 2-Hydroxy-4-hydroxymethylbenzalpyruvate; 4-Hydroxymethylsalicylaldehyde; 4-Hydroxymethylsalicylate; 4-Hydroxymethylcatechol; 5,6,7,8-Tetrahydro-2-naphthoic acid; cis-2-Carboxycyclohexyl-acetic acid; Decahydro-2-naphthoic acid; Tetralin; 2-Naphtylmethylsuccinic acid; Naphthyl-2-methyl-succinyl-CoA; Naphthyl-2-methylene-succinyl-CoA; Naphthyl-2-hydroxymethyl-succinyl CoA; Naphthyl-2-oxomethyl-succinyl-CoA; 2-Naphthoyl-CoA; 1,6-Naphthalenedisulfonic acid; 2,6-Naphthalenedisulfonic acid; 1,2-Dihydroxynaphthalene-6-sulfonate; (Z)-4-(2-Hydroxy-5-sulfonatophenyl)-2-oxo-3-butenoate; 5-Sulfosalicylate; 1-Naphthalenesulfonic acid; 2-Naphthalenesulfonic acid

## Related pathways
* Tyrosine metabolism; Benzoate degradation
